Acetyl-CoA biosynthesis in Bacillus swezeyi

Class: Metabolic intermediate biosynthesis. Proteins placed by automatic annotation (unreviewed entries).

Sub-pathway: acetyl-CoA from acetate
Step 1 of 2: acetate kinase (EC 2.7.2.1). Genes: ackA (BW143_21055, A0A1R1RKA2)
  acetate + ATP = acetyl phosphate + ADP [RHEA:11352]
